# Arginine and proline metabolism - Thiopseudomonas alkaliphila
KEGG pathway pbb00330
Organism: Thiopseudomonas alkaliphila (Prokaryotes > Bacteria > other Gammaproteobacteria > Thiopseudomonas)
Genes are placed on KEGG's reference pathway by orthology. The organism may not use every step.
Class: Metabolism > Amino acid metabolism

Proline biosynthesis, glutamate => proline (module M00015, complete in this genome)
Step 1: L-Glutamate => L-Glutamyl 5-phosphate. ATP + L-Glutamate <=> ADP + L-Glutamyl 5-phosphate (R00239, EC 2.7.2.11). Catalysed by glutamate 5-kinase: AKN87_06320.
Step 2: L-Glutamyl 5-phosphate => L-Glutamate 5-semialdehyde. L-Glutamate 5-semialdehyde + Orthophosphate + NADP+ <=> L-Glutamyl 5-phosphate + NADPH + H+ (R03313, EC 1.2.1.41). Catalysed by glutamate-5-semialdehyde dehydrogenase: AKN87_01010.
Step 3: L-Glutamate 5-semialdehyde <=> (S)-1-Pyrroline-5-carboxylate. L-Glutamate 5-semialdehyde <=> (S)-1-Pyrroline-5-carboxylate + H2O (R03314). Non-enzymatic.
Step 4: (S)-1-Pyrroline-5-carboxylate <=> L-Proline. L-Proline + NADP+ <=> (S)-1-Pyrroline-5-carboxylate + NADPH + H+ (R01251, EC 1.5.1.2). Catalysed by pyrroline-5-carboxylate reductase: AKN87_09485.

Proline degradation, proline => glutamate (module M00970, complete in this genome)
Step 1: L-Proline => (S)-1-Pyrroline-5-carboxylate. L-Proline + Quinone <=> (S)-1-Pyrroline-5-carboxylate + Hydroquinone (R01253, EC 1.5.5.2). Catalysed by RHH-type transcriptional regulator, proline utilization regulon repressor / proline dehydrogenase / delta 1-pyrroline-5-carboxylate dehydrogenase: AKN87_11280.
Step 2: (S)-1-Pyrroline-5-carboxylate <=> L-Glutamate 5-semialdehyde. L-Glutamate 5-semialdehyde <=> (S)-1-Pyrroline-5-carboxylate + H2O (R03314). Non-enzymatic.
Step 3: L-Glutamate 5-semialdehyde => L-Glutamate. L-Glutamate 5-semialdehyde + NADP+ + H2O <=> L-Glutamate + NADPH + H+ (R13148, EC 1.2.1.88). Catalysed by RHH-type transcriptional regulator, proline utilization regulon repressor / proline dehydrogenase / delta 1-pyrroline-5-carboxylate dehydrogenase: AKN87_11280.

Polyamine biosynthesis, arginine => agmatine => putrescine => spermidine (module M00133, partly present)
Step 1: L-Arginine => Agmatine. Reaction R00566. No gene is listed for this step.
Step 2: Agmatine => Putrescine. Reaction R01157. No gene is listed for this step.
Step 3: New starting compound: S-Adenosyl-L-methionine => S-Adenosylmethioninamine. S-Adenosyl-L-methionine + H+ <=> S-Adenosylmethioninamine + CO2 (R00178, EC 4.1.1.50). Catalysed by S-adenosylmethionine decarboxylase: AKN87_09830.
Step 4: S-Adenosylmethioninamine + Putrescine => Spermidine. S-Adenosylmethioninamine + Putrescine <=> 5'-Methylthioadenosine + Spermidine (R01920, EC 2.5.1.16). Catalysed by spermidine synthase: AKN87_01190.

Further reactions
* N2-Succinyl-L-ornithine => N-Succinyl-L-glutamate 5-semialdehyde. N2-Succinyl-L-ornithine + 2-Oxoglutarate <=> N-Succinyl-L-glutamate 5-semialdehyde + L-Glutamate (R04217, EC 2.6.1.81). Catalysed by succinylornithine aminotransferase: argD (AKN87_04330).
* N-Acetylputrescine => N4-Acetylaminobutanal. N-Acetylputrescine + H2O + Oxygen <=> N4-Acetylaminobutanal + Ammonia + Hydrogen peroxide (R04025, EC 1.4.3.4). Catalysed by monoamine oxidase: AKN87_03440.
* (S)-1-Pyrroline-5-carboxylate <=> L-Proline. L-Proline + NAD+ <=> (S)-1-Pyrroline-5-carboxylate + NADH + H+ (R01248, EC 1.5.1.2). Catalysed by pyrroline-5-carboxylate reductase: AKN87_09485.
* L-Ornithine => Putrescine. L-Ornithine <=> Putrescine + CO2 (R00670, EC 4.1.1.17). Catalysed by ornithine decarboxylase: AKN87_09665.
* L-Glutamate 5-semialdehyde => L-Glutamate. L-Glutamate 5-semialdehyde + NAD+ + H2O <=> L-Glutamate + NADH + H+ (R00245, EC 1.2.1.88). Catalysed by RHH-type transcriptional regulator, proline utilization regulon repressor / proline dehydrogenase / delta 1-pyrroline-5-carboxylate dehydrogenase: AKN87_11280.
* (S)-1-Pyrroline-5-carboxylate => L-Glutamate. (S)-1-Pyrroline-5-carboxylate + NAD+ + 2 H2O <=> L-Glutamate + NADH + H+ (R00707, EC 1.2.1.88). Catalysed by RHH-type transcriptional regulator, proline utilization regulon repressor / proline dehydrogenase / delta 1-pyrroline-5-carboxylate dehydrogenase: AKN87_11280.
* L-1-Pyrroline-3-hydroxy-5-carboxylate => Hydroxyproline. Hydroxyproline + NAD+ <=> L-1-Pyrroline-3-hydroxy-5-carboxylate + NADH + H+ (R03291, EC 1.5.1.2). Catalysed by pyrroline-5-carboxylate reductase: AKN87_09485.
* L-1-Pyrroline-3-hydroxy-5-carboxylate => Hydroxyproline. Hydroxyproline + NADP+ <=> L-1-Pyrroline-3-hydroxy-5-carboxylate + NADPH + H+ (R03293, EC 1.5.1.2). Catalysed by pyrroline-5-carboxylate reductase: AKN87_09485.
* L-4-Hydroxyglutamate semialdehyde => L-erythro-4-Hydroxyglutamate. L-erythro-4-Hydroxyglutamate + NADH + H+ <=> L-4-Hydroxyglutamate semialdehyde + NAD+ + H2O (R05051, EC 1.2.1.88). Catalysed by RHH-type transcriptional regulator, proline utilization regulon repressor / proline dehydrogenase / delta 1-pyrroline-5-carboxylate dehydrogenase: AKN87_11280.
* L-1-Pyrroline-3-hydroxy-5-carboxylate => L-erythro-4-Hydroxyglutamate. L-1-Pyrroline-3-hydroxy-5-carboxylate + NAD+ + 2 H2O <=> L-erythro-4-Hydroxyglutamate + NADH + H+ (R04444, EC 1.2.1.88). Catalysed by RHH-type transcriptional regulator, proline utilization regulon repressor / proline dehydrogenase / delta 1-pyrroline-5-carboxylate dehydrogenase: AKN87_11280.
* L-1-Pyrroline-3-hydroxy-5-carboxylate => L-erythro-4-Hydroxyglutamate. L-1-Pyrroline-3-hydroxy-5-carboxylate + NADP+ + 2 H2O <=> L-erythro-4-Hydroxyglutamate + NADPH + H+ (R04445, EC 1.2.1.88). Catalysed by RHH-type transcriptional regulator, proline utilization regulon repressor / proline dehydrogenase / delta 1-pyrroline-5-carboxylate dehydrogenase: AKN87_11280.

Modules complete in this genome
* Proline biosynthesis, glutamate => proline (M00015)
* Proline degradation, proline => glutamate (M00970)
